# Photosynthesis > calvin cycle > ribulose-1,5-bisphosphat carboxylase/oxygenase (RuBisCo) activity > RuBisCo regulation > rbcL-mRNA stability factor (MRL1)

Organism: Brassica oleracea
Source: MapMan bin assignment (PLAZA 5.0)

Genes assigned to this bin (1):
- BolC1t00389H

Identifier: 1.2.1.3.5
Parent bin: Photosynthesis > calvin cycle > ribulose-1,5-bisphosphat carboxylase/oxygenase (RuBisCo) activity > RuBisCo regulation
